Citrulline biosynthesis

Organism: Pistacia vera
Source: Plant Reactome R-PVE-1119495; GO: L-citrulline biosynthetic process (GO:0019240)

Inferred computationally, by protein orthology, from the curated rice pathway; names of forms and residue numbers follow that pathway's proteins.

Parent pathway: Amino acid biosynthesis

Steps, following the curated links (steps without a link are placed after those that make their inputs):

(1) Glutaminase
Equation: L-Gln + H2O => L-Glu + NH3
Location: cytosol
Enzyme or catalyst: glutaminase, glutaminase activity (EC 3.5.1.2)
Where:
  L-Gln = L-glutamine zwitterion
  L-Glu = L-glutamate(1-)
  glutaminase = any of EVM0019891, LOC116144214
Leads to: step 2

(2) glutamate 5-kinase
Equation: L-Glu + ATP => L-glutamate-5-phosphate + ADP
Location: cytosol
Enzyme or catalyst: Homologues of Glutamate 5-kinase/Glutamate-5-semialdehyde dehydrogenase (LOC_OS05G38150), glutamate 5-kinase activity (EC 2.7.2.11)
Where:
  L-glutamate-5-phosphate = L-gamma-glutamyl phosphate
  Homologues of Glutamate 5-kinase/Glutamate-5-semialdehyde dehydrogenase (LOC_OS05G38150) = any of LOC116111949, LOC116114979
Leads to: step 3

(3) glutamate-5-semialdehyde dehydrogenase
Equation: L-glutamate-5-phosphate + NADPH + H+ => L-Glu5S + Pi + NADP+
Location: cytosol
Enzyme or catalyst: Homologues of Glutamate 5-kinase/Glutamate-5-semialdehyde dehydrogenase (LOC_OS05G38150), glutamate-5-semialdehyde dehydrogenase (NADP+) activity (EC 1.2.1.41)
Where:
  L-Glu5S = L-glutamic 5-semialdehyde zwitterion
Leads to: step 5
Leads on, in another pathway, to: ornithine aminotransferase (in Proline biosynthesis V (from arginine))

(4) arginase
Equation: L-Arg + H2O => L-Orn + Urea
Location: cytosol
Enzyme or catalyst: LOC116128080, arginase activity (EC 3.5.3.1)
Where:
  L-Arg = L-argininium(1+)
  L-Orn = L-ornithinium(1+)
Leads to: step 5, step 6
Leads on, in another pathway, to: ornithine carbamoyltransferase (in Proline biosynthesis V (from arginine)); ornithine aminotransferase (in Proline biosynthesis V (from arginine)); Conversion of L-Ornithine to L-citrulline (in Arginine biosynthesis)

(5) ornithine aminotransferase (L-glutamate-5-semialdehyde to L-ornithine)
Equation: L-Glu + L-Glu5S => L-Orn + 2OG
Location: cytosol
Where:
  2OG = 2-oxoglutarate(2-)
Follows, from another pathway: ornithine carbamoyltransferase (in Proline biosynthesis V (from arginine))

(6) ornithine carbamoyltransferase (L-ornithine to L-citrulline)
Equation: L-Orn + CAP => L-Cit + Pi
Location: cytosol
Where:
  CAP = carbamoyl phosphate(2-)
  L-Cit = L-citrulline zwitterion
Follows, from another pathway: Synthesis of L-Ornithine catalyzed by acetyltransferase (in Arginine biosynthesis); Synthesis of L-Ornithine catalyzed by deacetylase (in Arginine biosynthesis); ornithine aminotransferase (in Proline biosynthesis V (from arginine))

(7) Proline dehydrogenase
Equation: FAD + L-Pro => FADH2 + 1PYR-5COOH
Location: mitochondrial matrix
Enzyme or catalyst: LOC116139606, proline dehydrogenase activity (EC 1.5.5.2)
Where:
  L-Pro = L-proline zwitterion
  1PYR-5COOH = (S)-1-pyrroline-5-carboxylate
Leads on, in another pathway, to: 1-pyrroline-5-carboxylate dehydrogenase (in Proline degradation)

Members (6): EVM0019891, LOC116111949, LOC116114979, LOC116128080, LOC116139606, LOC116144214